UDP-N-acetyl-alpha-D-glucosamine biosynthesis in Trichormus variabilis SAG 1403-4b

Class: Nucleotide-sugar biosynthesis. Proteins placed by automatic annotation (unreviewed entries).

Sub-pathway: UDP-N-acetyl-alpha-D-glucosamine from N-acetyl-alpha-D-glucosamine 1-phosphate
Step 1 of 1: UDP-N-acetylglucosamine diphosphorylase (EC 2.7.7.23); glucosamine-1-phosphate N-acetyltransferase (EC 2.3.1.157). Genes: glmU (DSM107003_22670, A0A3S1AAB5)
  N-acetyl-alpha-D-glucosamine 1-phosphate + UTP + H(+) = UDP-N-acetyl-alpha-D-glucosamine + diphosphate [RHEA:13509]
  alpha-D-glucosamine 1-phosphate + acetyl-CoA = N-acetyl-alpha-D-glucosamine 1-phosphate + CoA + H(+) [RHEA:13725]
